Xam_BiGG_minimal_media (davidoctaviobotero/Xpm_metabolic_model): Porphyrin and chlorophyll metabolism
Organism: Xanthomonas phaseoli pv. manihotis str. CIO151
4 reactions and 5 genes.
The model file names no subsystems; reactions are grouped by the subsystem or pathway that their identifiers have in BiGG, VMH, KEGG or MetaCyc, so a group may be only a fragment of its pathway.

reaction | equation | compartment | EC | gene rule | PMID
CYRDAAT: Cob(I)yrinic acid a,c-diamide adenosyltransferase | H+ + ATP C10H12N5O13P3 + Cob(I)yrinate a,c diamide <-> Inorganic triphosphate + Adenosyl cobyrinate diamide | cytosol | 2.5.1.17 | 1185660.4.peg.2929 or 1185660.4.peg.2885 | -
FERO: Ferroxidase | 4 Fe2+ + 4 H+ + O2 -> 4 Iron (Fe3+) + 2 H2O | cytosol | 1.16.3.1 | 1185660.4.peg.2856 | -
rxn04052_c0: precorrin-8X methylmutase | Cobalt-precorrin 8 + H+ <-> cobn | cytosol | 5.4.1.2, 5.4.99.60 | 1185660.4.peg.3788 | -
UPPDC2: Uroporphyrinogen decarboxylase (uroporphyrinogen I) | Uroporphyrinogen I + 4 H+ <-> Coproporphyrinogen I + 4 CO2 | cytosol | 4.1.1.37 | 1185660.4.peg.2745 | -